# Phytohormone action > signalling peptides > CRP (cysteine-rich-peptide) category > EPF/EPFL-peptide activity > EPF-peptide receptor (TMM)

Organism: Solanum lycopersicum
Source: MapMan bin assignment (PLAZA 5.0)

Genes assigned to this bin (3):
- LOC101248854 (protein TOO MANY MOUTHS)
- LOC101250057 (receptor like protein 29)
- LOC101262430 (piriformospora indica-insensitive protein 2-like)

Identifier: 11.10.2.3.3
Parent bin: Phytohormone action > signalling peptides > CRP (cysteine-rich-peptide) category > EPF/EPFL-peptide activity
